Heme biosynthesis in Megamonas hypermegale NCTC10570

Genome GCF_900187035.1 (Negativicutes); 9 of 14 orthologous groups present.

- GlnS, Glutamyl-tRNA synthetase (COG0008; EC 6.1.1.17): CKV65_RS04595 (WP_027890784.1, 493 aa), CKV65_RS10660 (WP_036254367.1, 551 aa)
- HemA, Glutamyl-tRNA reductase (COG0373; EC 1.2.1.70): CKV65_RS00370 (WP_027890398.1, 426 aa)
- HemL, Glutamate-1-semialdehyde aminotransferase (COG0001; EC 5.4.3.8): CKV65_RS00350 (WP_027890402.1, 441 aa)
- HemB, Delta-aminolevulinic acid dehydratase (porphobilinogen synthase) (COG0113; EC 4.2.1.24): CKV65_RS00355 (WP_027890401.1, 326 aa)
- HemC, Porphobilinogen deaminase (COG0181; EC 2.5.1.61): CKV65_RS00365 (WP_081654862.1, 312 aa)
- HemD, Uroporphyrinogen-III synthase (COG1587; EC 4.2.1.75): CKV65_RS00360 (WP_027890400.1, 501 aa)
- HemN, Coproporphyrinogen III oxidase, SAM-dependent (COG0635; EC 1.3.98.3): CKV65_RS01755 (WP_027889187.1, 381 aa), CKV65_RS02165 (WP_051177546.1, 477 aa), CKV65_RS06345 (WP_027889833.1, 494 aa)
- FldA, Protoporphyrinogen IX dehydrogenase (menaquionone) (COG0716; EC 1.3.5.3): CKV65_RS02160 (WP_027889264.1, 182 aa), CKV65_RS04935 (WP_027890275.1, 203 aa), CKV65_RS07105 (WP_027889390.1, 159 aa), CKV65_RS07135 (WP_036254304.1, 215 aa)
- CysG2, Siroheme synthase (precorrin-2 oxidase/ferrochelatase domain) (COG1648; EC 1.3.1.76): CKV65_RS00375 (WP_027890397.1, 210 aa)
Not found in this genome: HemE (COG0407), HemF (COG0408), HemY (COG1232), HemJ (COG1981), HemH (COG0276)
